Glycerol degradation via glycerol kinase pathway in Staphylococcus pseudintermedius

Class: Polyol metabolism. Proteins placed by automatic annotation (unreviewed entries).

Sub-pathway: sn-glycerol 3-phosphate from glycerol
Step 1 of 1: glycerol kinase (EC 2.7.1.30). Genes: glpK (EGV54_00410, A0A8H9BTA7)
  glycerol + ATP = sn-glycerol 3-phosphate + ADP + H(+) [RHEA:21644]

Sub-pathway: glycerone phosphate from sn-glycerol 3-phosphate (anaerobic route)
Step 1 of 1: glycerol-3-phosphate dehydrogenase (EC 1.1.5.3). Genes: EGV54_00415 (A0A166ND69)
  a quinone + sn-glycerol 3-phosphate = dihydroxyacetone phosphate + a quinol [RHEA:18977]
